# Butanoate metabolism - Vreelandella aquamarina Althf1
KEGG pathway haxi00650
Organism: Vreelandella aquamarina Althf1 (Prokaryotes > Bacteria > other Gammaproteobacteria > Vreelandella)
Derived from the reference map by orthology, which does not show that the pathway is active here.
Class: Metabolism > Carbohydrate metabolism

Ketone body biosynthesis, acetyl-CoA => acetoacetate/3-hydroxybutyrate/acetone (module M00088, partly present)
Step 1: Acetyl-CoA <=> Acetoacetyl-CoA. 2 Acetyl-CoA <=> CoA + Acetoacetyl-CoA (R00238, EC 2.3.1.9). Catalysed by acetyl-CoA C-acetyltransferase: thlA (HAALTHF_44490n), atoB (HAALTHF_03870n).
Step 2: Acetoacetyl-CoA + Acetyl-CoA => (S)-3-Hydroxy-3-methylglutaryl-CoA. Reaction R01978. No gene is listed for this step.
Step 3: (S)-3-Hydroxy-3-methylglutaryl-CoA => Acetoacetate + Acetyl-CoA. (S)-3-Hydroxy-3-methylglutaryl-CoA <=> Acetyl-CoA + Acetoacetate (R01360, EC 4.1.3.4). Catalysed by hydroxymethylglutaryl-CoA lyase: HAALTHF_33990n, HAALTHF_34000n.
Step 4: Acetoacetate <=> (R)-3-Hydroxybutanoate. (R)-3-Hydroxybutanoate + NAD+ <=> Acetoacetate + NADH + H+ (R01361, EC 1.1.1.30). Catalysed by 3-hydroxybutyrate dehydrogenase: HAALTHF_38630n.
Step 5: From the product of step 3: Acetoacetate => Acetone. Reaction R01366. No gene is listed for this step.

Further reactions
Succinate semialdehyde => Succinate. Succinate semialdehyde + NAD+ + H2O <=> Succinate + NADH + H+ (R00713, EC 1.2.1.16). Catalysed by succinate-semialdehyde dehydrogenase / glutarate-semialdehyde dehydrogenase: HAALTHF_24150n, gabD_2 (HAALTHF_24200n), HAALTHF_39790n.
Succinate semialdehyde => Succinate. Succinate semialdehyde + NADP+ + H2O <=> Succinate + NADPH + H+ (R00714, EC 1.2.1.16, 1.2.1.79). Catalysed by succinate-semialdehyde dehydrogenase / glutarate-semialdehyde dehydrogenase: HAALTHF_24150n, gabD_2, HAALTHF_39790n.
Acetoacetate <=> Acetoacetyl-CoA. Succinyl-CoA + Acetoacetate <=> Succinate + Acetoacetyl-CoA (R00410, EC 2.8.3.5). Catalysed by 3-oxoacid CoA-transferase subunit A: dhcA (HAALTHF_38670n); 3-oxoacid CoA-transferase subunit B: dhcB (HAALTHF_38660n).
Succinate <=> Fumarate. Quinone + Succinate <=> Hydroquinone + Fumarate (R02164, EC 1.3.5.1). Catalysed by succinate dehydrogenase flavoprotein subunit: HAALTHF_48000n, HAALTHF_48010n; succinate dehydrogenase iron-sulfur subunit: sdhB (HAALTHF_47990n); succinate dehydrogenase cytochrome b subunit: HAALTHF_48040n; succinate dehydrogenase membrane anchor subunit: sdhD (HAALTHF_48030n); succinate dehydrogenase flavoprotein subunit: HAALTHF_15450n; succinate dehydrogenase iron-sulfur subunit: frdB (HAALTHF_15470n); succinate dehydrogenase subunit C: HAALTHF_15480n; succinate dehydrogenase subunit D: HAALTHF_15490n.
(R)-Malate <=> Pyruvate. (R)-Malate + NAD+ <=> Pyruvate + CO2 + NADH + H+ (R00215, EC 1.1.1.83). Catalysed by tartrate dehydrogenase/decarboxylase / D-malate dehydrogenase: HAALTHF_26810n, HAALTHF_41980n, HAALTHF_42000n.
Pyruvate => (S)-2-Acetolactate. (S)-2-Acetolactate + CO2 <=> 2 Pyruvate (R00226, EC 2.2.1.6). Catalysed by acetolactate synthase I/II/III large subunit: HAALTHF_16870n, HAALTHF_17900n, HAALTHF_17910n; acetolactate synthase I/III small subunit: ilvH (HAALTHF_17920n).
Crotonoyl-CoA <=> (S)-3-Hydroxybutanoyl-CoA. (S)-3-Hydroxybutanoyl-CoA <=> Crotonoyl-CoA + H2O (R03026, EC 4.2.1.150, 4.2.1.17). Catalysed by enoyl-CoA hydratase: HAALTHF_13360n; short-chain-enoyl-CoA hydratase: crt (HAALTHF_48810n); 3-hydroxyacyl-CoA dehydrogenase / enoyl-CoA hydratase / 3-hydroxybutyryl-CoA epimerase: HAALTHF_43990n.
(S)-3-Hydroxybutanoyl-CoA <=> Acetoacetyl-CoA. (S)-3-Hydroxybutanoyl-CoA + NAD+ <=> Acetoacetyl-CoA + NADH + H+ (R01975, EC 1.1.1.35). Catalysed by 3-hydroxyacyl-CoA dehydrogenase / enoyl-CoA hydratase / 3-hydroxybutyryl-CoA epimerase: HAALTHF_43990n.
(S)-3-Hydroxybutanoyl-CoA <=> Acetoacetyl-CoA. (S)-3-Hydroxybutanoyl-CoA + NADP+ <=> Acetoacetyl-CoA + NADPH + H+ (R01976, EC 1.1.1.157). Catalysed by 3-hydroxybutyryl-CoA dehydrogenase: HAALTHF_43980n, HAALTHF_48820n, HAALTHF_13210n, HAALTHF_13370n, HAALTHF_13390n, HAALTHF_36610n, HAALTHF_36640n.
(S)-3-Hydroxybutanoyl-CoA <=> (R)-3-Hydroxybutanoyl-CoA (R03276, EC 5.1.2.3). Catalysed by 3-hydroxyacyl-CoA dehydrogenase / enoyl-CoA hydratase / 3-hydroxybutyryl-CoA epimerase: HAALTHF_43990n.
(R)-3-Hydroxybutanoyl-CoA <=> Acetoacetyl-CoA. (R)-3-Hydroxybutanoyl-CoA + NADP+ <=> Acetoacetyl-CoA + NADPH + H+ (R01977, EC 1.1.1.36). Catalysed by acetoacetyl-CoA reductase: HAALTHF_02460n, HAALTHF_39880n.
(R)-3-Hydroxybutanoyl-CoA <=> Poly-beta-hydroxybutyrate. n (R)-3-Hydroxybutanoyl-CoA <=> Poly-beta-hydroxybutyrate + n CoA (R04254, EC 2.3.1.304). Catalysed by poly[(R)-3-hydroxyalkanoate] polymerase subunit PhaC: HAALTHF_46610n.
Maleic acid <=> Fumarate (R01087, EC 5.2.1.1). Catalysed by maleate isomerase: HAALTHF_14210n.
Glutaconyl-1-CoA => Crotonoyl-CoA. Glutaconyl-1-CoA <=> Crotonoyl-CoA + CO2 (R03028, EC 1.3.8.6, 7.2.4.5). Catalysed by carboxybiotin decarboxylase: HAALTHF_52730n; glutaconyl-CoA/methylmalonyl-CoA decarboxylase subunit gamma: HAALTHF_52740n, HAALTHF_39690n.
